EMBL GEMs Sinomonas mesophila MPKL 26: Aromatic Compound degradation
Organism: Sinomonas mesophila MPKL 26
6 reactions and 2 genes.
The model file names no subsystems; reactions are grouped by the subsystem or pathway that their identifiers have in BiGG, VMH, KEGG or MetaCyc, so a group may be only a fragment of its pathway.

reaction | equation | compartment | EC | gene rule | PMID
BZDH: Benzaldehyde dehydrogenase | H2O + NAD+ + Benzaldehyde -> 2 H+ + NADH + Benzoate | cytosol | 1.2.1.29 | WP_077488699.1 | -
BCOALIG: Benzoate CoA ligase | ATP + CoA + 4 H+ + Benzoate -> AMP + Diphosphate + Benzoyl-CoA | cytosol | 6.2.1.25 | WP_077488154.1 | -
SUCBZT1: Succinyl:benzoate CoA transferase | 4 H+ + Succinyl-CoA + Benzoate <-> Succinate + Benzoyl-CoA | cytosol | - | - | -
SUCBZT2: Succinyl:4-hydroxybenzoate CoA transferase | 4-Hydroxybenzoate + Succinyl-CoA <-> Succinate + 4 hydroxybenoyl CoA | cytosol | - | - | -
VNDH_2: VNDH 2 | H2O + NAD+ + 4-Hydroxybenzaldehyde -> 4-Hydroxybenzoate + 2 H+ + NADH | cytosol | 1.2.1.64 | WP_077488699.1 | -
BCOALIG2: 4-hydroxybenzoate--coenzyme A ligase | 4-Hydroxybenzoate + ATP + CoA -> AMP + Diphosphate + 4 hydroxybenoyl CoA | cytosol | 6.2.1.27 | WP_077488154.1 | -